Unassigned in Bacillus subtilis subsp spizizenii ATCC 6633
Subsystem of AGORA2 Bacillus subtilis subsp spizizenii ATCC 6633, a genome-scale metabolic model of Bacillus subtilis subsp spizizenii ATCC 6633, version 2.01. It holds 6 reactions and 4 genes.

- proton + Oxaloacetate → Carbon dioxide + Pyruvate in the cytosol. Oxaloacetate Decarboxylase (EC 1.1.1.38, 1.1.1.40, 4.1.1.-, 4.1.1.3), encoded by BSU6633_RS06035.
- ATP + proton + Propionate → Propinol adenylate + Diphosphate in the cytosol. Propanoate:CoA ligase (AMP-forming) irreversible, encoded by BSU6633_RS07175.
- Propinol adenylate + Coenzyme A ⇌ AMP + proton + Propanoyl-CoA in the cytosol. Propinol Adenylate:Coa Ligase (AMP-Forming) Ec:6.2.1.17 Ec:6.2.1.1, encoded by BSU6633_RS07175.
- ATP + D-glycerate → 3-Phospho-D-glycerate + ADP + proton in the cytosol. ATP:(R)-Glycerate 3-Phosphotransferase Ec:2.7.1.31, encoded by BSU6633_RS17490.
- Isocitrate + Nicotinamide adenine dinucleotide phosphate ⇌ oxalatosuccinate(3-) + proton + Nicotinamide adenine dinucleotide phosphate - reduced in the cytosol. Isocitrate:NADP+ Oxidoreductase (Decarboxylating) Ec:1.1.1.42, encoded by BSU6633_RS06955.
- oxalatosuccinate(3-) + proton → 2-Oxoglutarate + Carbon dioxide in the cytosol. Oxalosuccinate:NADP+ Oxidoreductase (Decarboxylating) Ec:1.1.1.42, encoded by BSU6633_RS06955.

Genes: BSU6633_RS06035, BSU6633_RS06955, BSU6633_RS07175, BSU6633_RS17490